# Thiamine metabolism - Sutterella megalosphaeroides
KEGG pathway sutt00730
Organism: Sutterella megalosphaeroides (Prokaryotes > Bacteria > Betaproteobacteria > Sutterella)
The steps and any description are KEGG's general ones. This genome's genes are matched to them by orthology.
Only part of this genome's gene assignments is listed here.
Class: Metabolism > Metabolism of cofactors and vitamins

Thiamine salvage pathway, HMP/HET => TMP (module M00899, complete in this genome):
Step 1: 5-(2-Hydroxyethyl)-4-methylthiazole => 4-Methyl-5-(2-phosphooxyethyl)thiazole. ATP + 5-(2-Hydroxyethyl)-4-methylthiazole <=> ADP + 4-Methyl-5-(2-phosphooxyethyl)thiazole (R04448, EC 2.7.1.50). Catalysed by hydroxyethylthiazole kinase: thiM (SUTMEG_04730).
Step 2: New starting compound: 4-Amino-5-hydroxymethyl-2-methylpyrimidine => 4-Amino-2-methyl-5-(phosphooxymethyl)pyrimidine. ATP + 4-Amino-5-hydroxymethyl-2-methylpyrimidine <=> ADP + 4-Amino-2-methyl-5-(phosphooxymethyl)pyrimidine (R03471, EC 2.7.1.49). Catalysed by hydroxymethylpyrimidine/phosphomethylpyrimidine kinase: thiD (SUTMEG_00440).
Step 3: 4-Amino-2-methyl-5-(phosphooxymethyl)pyrimidine => 4-Amino-5-hydroxymethyl-2-methylpyrimidine diphosphate. ATP + 4-Amino-2-methyl-5-(phosphooxymethyl)pyrimidine <=> ADP + 4-Amino-5-hydroxymethyl-2-methylpyrimidine diphosphate (R04509, EC 2.7.4.7). Catalysed by hydroxymethylpyrimidine/phosphomethylpyrimidine kinase: thiD.
Step 4: 4-Amino-5-hydroxymethyl-2-methylpyrimidine diphosphate + 4-Methyl-5-(2-phosphooxyethyl)thiazole => Thiamin monophosphate. 4-Amino-5-hydroxymethyl-2-methylpyrimidine diphosphate + 4-Methyl-5-(2-phosphooxyethyl)thiazole <=> Diphosphate + Thiamin monophosphate (R03223, EC 2.5.1.3). Catalysed by thiamine-phosphate pyrophosphorylase: thiE (SUTMEG_04720).

Thiamine biosynthesis, prokaryotes, AIR (+ DXP/tyrosine) => TMP/TPP (module M00127, partly present):
Step 1: Sulfur-carrier protein => Adenylyl-[sulfur-carrier protein]. Reaction R07459.
Step 2: Adenylyl-[sulfur-carrier protein] => Thiocarboxy-[sulfur-carrier protein]. Reaction R07461.
Step 3: New starting compound: L-Tyrosine => Iminoglycine. L-Tyrosine + S-Adenosyl-L-methionine + Reduced acceptor <=> Iminoglycine + 4-Cresol + 5'-Deoxyadenosine + L-Methionine + Acceptor (R10246, EC 4.1.99.19). Catalysed by 2-iminoacetate synthase: thiH (SUTMEG_09160).
Step 4: 1-Deoxy-D-xylulose 5-phosphate + Iminoglycine + Thiocarboxy-[sulfur-carrier protein] => 2-[(2R,5Z)-2-Carboxy-4-methylthiazol-5(2H)-ylidene]ethyl phosphate. Reaction R10247.
Step 5: 2-[(2R,5Z)-2-Carboxy-4-methylthiazol-5(2H)-ylidene]ethyl phosphate => 2-(2-Carboxy-4-methylthiazol-5-yl)ethyl phosphate. Reaction R09977.
Step 6: New starting compound: Aminoimidazole ribotide => 4-Amino-2-methyl-5-(phosphooxymethyl)pyrimidine. Aminoimidazole ribotide + S-Adenosyl-L-methionine <=> 4-Amino-2-methyl-5-(phosphooxymethyl)pyrimidine + 5'-Deoxyadenosine + L-Methionine + Formate + CO (R03472, EC 4.1.99.17). Catalysed by phosphomethylpyrimidine synthase: thiC (SUTMEG_16730).
Step 7: 4-Amino-2-methyl-5-(phosphooxymethyl)pyrimidine => 4-Amino-5-hydroxymethyl-2-methylpyrimidine diphosphate. Reaction R04509 (thiD), as in step 3 of module M00899.
Step 8: 4-Amino-5-hydroxymethyl-2-methylpyrimidine diphosphate + 2-(2-Carboxy-4-methylthiazol-5-yl)ethyl phosphate => Thiamin monophosphate. 4-Amino-5-hydroxymethyl-2-methylpyrimidine diphosphate + 2-(2-Carboxy-4-methylthiazol-5-yl)ethyl phosphate <=> Thiamin monophosphate + Diphosphate + CO2 (R10712, EC 2.5.1.3). Catalysed by thiamine-phosphate pyrophosphorylase: thiE.
Step 9: Thiamin monophosphate => Thiamin diphosphate. ATP + Thiamin monophosphate <=> ADP + Thiamin diphosphate (R00617, EC 2.7.4.16). Catalysed by thiamine-monophosphate kinase: thiL (SUTMEG_03740).

Further reactions:
Thiamin monophosphate => Thiamine. Thiamin monophosphate + H2O <=> Thiamine + Orthophosphate (R02135, EC 3.1.3.1, 3.1.3.100). Catalysed by alkaline phosphatase: phoA (SUTMEG_16670); ribosome biogenesis GTPase / thiamine phosphate phosphatase: rsgA (SUTMEG_19060).
Thiamin diphosphate => Thiamin monophosphate. Thiamin diphosphate + H2O <=> Thiamin monophosphate + Orthophosphate (R00615, EC 3.6.1.-). Catalysed by ribosome biogenesis GTPase / thiamine phosphate phosphatase: rsgA.
Thiamin diphosphate => Thiamin triphosphate. Thiamin diphosphate + ADP <=> Thiamin triphosphate + AMP (R11319, EC 2.7.4.3). Catalysed by adenylate kinase: adk (SUTMEG_05640).
D-Glyceraldehyde 3-phosphate + Pyruvate => 1-Deoxy-D-xylulose 5-phosphate. Pyruvate + D-Glyceraldehyde 3-phosphate <=> 1-Deoxy-D-xylulose 5-phosphate + CO2 (R05636, EC 2.2.1.7). Catalysed by 1-deoxy-D-xylulose-5-phosphate synthase: dxs (SUTMEG_07480).
[Enzyme]-cysteine + L-Cysteine => [Enzyme]-S-sulfanylcysteine. [Enzyme]-cysteine + L-Cysteine <=> [Enzyme]-S-sulfanylcysteine + L-Alanine (R07460, EC 2.8.1.7). Catalysed by cysteine desulfurase: iscS (SUTMEG_19960).

Modules complete in this genome:
Thiamine salvage pathway, HMP/HET => TMP (M00899)
